Glycogen biosynthesis in Schwartzia succinivorans DSM 10502

Class: Glycan biosynthesis. Proteins placed by automatic annotation (unreviewed entries).

Member: glucose-1-phosphate adenylyltransferase (EC 2.7.7.27). Genes: glgC (SAMN02745190_01602, A0A1M4XTY9)
  alpha-D-glucose 1-phosphate + ATP + H(+) = ADP-alpha-D-glucose + diphosphate [RHEA:12120]
Member: starch synthase (EC 2.4.1.21). Genes: glgA (SAMN02745190_01606, A0A1M4XTN4)
  [(1->4)-alpha-D-glucosyl](n) + ADP-alpha-D-glucose = [(1->4)-alpha-D-glucosyl](n+1) + ADP + H(+) [RHEA:18189]
Other members. Genes: glgB (SAMN02745190_01605, A0A1M4XTH9)
